A KEGG organism pathway
Organism: Halogeometricum borinquense (Prokaryotes > Archaea > Methanobacteriota > Halogeometricum)
Genes are placed on KEGG's reference pathway by orthology. The organism may not use every step.

[Reaction sequence 1]
(1) Pyruvate + Thiamin diphosphate => 2-(alpha-Hydroxyethyl)thiamine diphosphate. Pyruvate + Thiamin diphosphate <=> 2-(alpha-Hydroxyethyl)thiamine diphosphate + CO2 (R00014, EC 1.2.4.1). Catalysed by pyruvate dehydrogenase E1 component subunit alpha: Hbor_02970, Hbor_06460, Hbor_35260; pyruvate dehydrogenase E1 component subunit beta: Hbor_02960, Hbor_35250.
(2) 2-(alpha-Hydroxyethyl)thiamine diphosphate + Enzyme N6-(lipoyl)lysine <=> [Dihydrolipoyllysine-residue acetyltransferase] S-acetyldihydrolipoyllysine + Thiamin diphosphate (R03270, EC 1.2.4.1). Catalysed by pyruvate dehydrogenase E1 component subunit alpha: Hbor_02970, Hbor_06460, Hbor_35260; pyruvate dehydrogenase E1 component subunit beta: Hbor_02960, Hbor_35250.
(3) [Dihydrolipoyllysine-residue acetyltransferase] S-acetyldihydrolipoyllysine => Acetyl-CoA + Enzyme N6-(dihydrolipoyl)lysine. Acetyl-CoA + Enzyme N6-(dihydrolipoyl)lysine <=> CoA + [Dihydrolipoyllysine-residue acetyltransferase] S-acetyldihydrolipoyllysine (R02569, EC 2.3.1.12). Catalysed by pyruvate dehydrogenase E2 component (dihydrolipoyllysine-residue acetyltransferase): Hbor_02950.
- Alternative to steps 1-3: Pyruvate => Acetyl-CoA. Pyruvate + CoA + NAD+ <=> Acetyl-CoA + CO2 + NADH + H+ (R00209, EC 1.2.1.104). Catalysed by pyruvate dehydrogenase E1 component subunit alpha: Hbor_02970, Hbor_06460, Hbor_35260; pyruvate dehydrogenase E1 component subunit beta: Hbor_02960, Hbor_35250; dihydrolipoyl dehydrogenase: Hbor_02940, Hbor_39890; pyruvate dehydrogenase E2 component (dihydrolipoyllysine-residue acetyltransferase): Hbor_02950. Alternatively: 2 Reduced ferredoxin + Acetyl-CoA + CO2 + 2 H+ <=> 2 Oxidized ferredoxin + Pyruvate + CoA (R01196, EC 1.2.7.1). Catalysed by pyruvate ferredoxin oxidoreductase alpha subunit: Hbor_19200; pyruvate ferredoxin oxidoreductase beta subunit: Hbor_19210.
(4) Enzyme N6-(dihydrolipoyl)lysine <=> Enzyme N6-(lipoyl)lysine. Enzyme N6-(dihydrolipoyl)lysine + NAD+ <=> Enzyme N6-(lipoyl)lysine + NADH + H+ (R07618, EC 1.8.1.4). Catalysed by dihydrolipoyl dehydrogenase: Hbor_02940, Hbor_39890.

[Reaction sequence 2]
(1) Glycine + Lipoylprotein <=> [Protein]-S8-aminomethyldihydrolipoyllysine + CO2 (R03425, EC 1.4.4.2). Catalysed by glycine cleavage system P protein (glycine dehydrogenase) subunit 1: Hbor_08360, Hbor_39840; glycine cleavage system P protein (glycine dehydrogenase) subunit 2: Hbor_08350, Hbor_39850.
(2) [Protein]-S8-aminomethyldihydrolipoyllysine + Tetrahydrofolate <=> Dihydrolipoylprotein + 5,10-Methylenetetrahydrofolate + Ammonia (R04125, EC 2.1.2.10). Catalysed by glycine cleavage system T protein (aminomethyltransferase): Hbor_08380, Hbor_27940, Hbor_39820.
(3) Dihydrolipoylprotein <=> Lipoylprotein. Dihydrolipoylprotein + NAD+ <=> Lipoylprotein + NADH + H+ (R03815, EC 1.8.1.4). Catalysed by dihydrolipoyl dehydrogenase: Hbor_02940, Hbor_39890.
(4) From the substrate of step 2: Glycine + Tetrahydrofolate => Ammonia + 5,10-Methylenetetrahydrofolate. Glycine + Tetrahydrofolate + NAD+ <=> 5,10-Methylenetetrahydrofolate + Ammonia + CO2 + NADH + H+ (R01221, EC 1.4.1.27). Catalysed by glycine cleavage system P protein (glycine dehydrogenase) subunit 1: Hbor_08360, Hbor_39840; glycine cleavage system P protein (glycine dehydrogenase) subunit 2: Hbor_08350, Hbor_39850; dihydrolipoyl dehydrogenase: Hbor_02940, Hbor_39890; glycine cleavage system T protein (aminomethyltransferase): Hbor_08380, Hbor_27940, Hbor_39820; glycine cleavage system H protein: Hbor_08370, Hbor_39830.

[Reaction sequence 3 (genes listed for only part of it)]
(1) Octanoyl-[acp] => [Lipoyl-carrier protein E2]-N6-octanoyl-L-lysine. Reaction R12427. No gene is listed for this step.
(2) [Lipoyl-carrier protein E2]-N6-octanoyl-L-lysine => Enzyme N6-(dihydrolipoyl)lysine. [Lipoyl-carrier protein E2]-N6-octanoyl-L-lysine + [Fe-S] cluster scaffold protein carrying a [4Fe-4S]2+ cluster + 2 S-Adenosyl-L-methionine + 2 Reduced [2Fe-2S] ferredoxin + 8 H+ <=> Enzyme N6-(dihydrolipoyl)lysine + [Fe-S] cluster scaffold protein + 2 Hydrogen sulfide + 4 Fe2+ + 2 L-Methionine + 2 5'-Deoxyadenosine + 2 Oxidized [2Fe-2S] ferredoxin (R12423, EC 2.8.1.8). Catalysed by lipoyl synthase: Hbor_02980, Hbor_39900.
(3) From the substrate of step 1: Octanoyl-[acp] => [Glycine cleavage system H]-N6-octanoyl-L-lysine. Reaction R12428. No gene is listed for this step.
(4) [Glycine cleavage system H]-N6-octanoyl-L-lysine => Dihydrolipoylprotein. [Glycine cleavage system H]-N6-octanoyl-L-lysine + [Fe-S] cluster scaffold protein carrying a [4Fe-4S]2+ cluster + 2 S-Adenosyl-L-methionine + 2 Reduced [2Fe-2S] ferredoxin + 8 H+ <=> Dihydrolipoylprotein + [Fe-S] cluster scaffold protein + 2 Hydrogen sulfide + 4 Fe2+ + 2 L-Methionine + 2 5'-Deoxyadenosine + 2 Oxidized [2Fe-2S] ferredoxin (R12424, EC 2.8.1.8). Catalysed by lipoyl synthase: Hbor_02980, Hbor_39900.

[Further reactions]
- Dihydrolipoylprotein => Enzyme N6-(dihydrolipoyl)lysine. Dihydrolipoylprotein + Lipoyl-carrier protein E2 <=> Glycine cleavage system H + Enzyme N6-(dihydrolipoyl)lysine (R12432, EC 2.3.1.204). Catalysed by lipoyl-[GcvH]:protein N-lipoyltransferase: Hbor_03970.
- (R)-Lipoate => Lipoyl-AMP. ATP + (R)-Lipoate <=> Diphosphate + Lipoyl-AMP (R07770, EC 6.3.1.20). Catalysed by lipoate---protein ligase: Hbor_26350.
- Octanoic acid => [Lipoyl-carrier protein E2]-N6-octanoyl-L-lysine. ATP + Octanoic acid + Lipoyl-carrier protein E2 <=> [Lipoyl-carrier protein E2]-N6-octanoyl-L-lysine + AMP + Diphosphate (R12429, EC 6.3.1.20). Catalysed by lipoate---protein ligase: Hbor_26350.
- (R)-Lipoate => Lipoylprotein. ATP + (R)-Lipoate + Glycine cleavage system H <=> Lipoylprotein + AMP + Diphosphate (R12433, EC 6.3.1.20). Catalysed by lipoate---protein ligase: Hbor_26350.
- Dihydrolipoate => Dihydrolipoyl-AMP. ATP + Dihydrolipoate <=> Dihydrolipoyl-AMP + Diphosphate (R12434). Catalysed by lipoate---protein ligase: Hbor_26350.
- (R)-Lipoate => Enzyme N6-(lipoyl)lysine. ATP + (R)-Lipoate + Lipoyl-carrier protein E2 <=> Enzyme N6-(lipoyl)lysine + AMP + Diphosphate (R12449, EC 6.3.1.20). Catalysed by lipoate---protein ligase: Hbor_26350.

The pathway described above: Lipoic acid metabolism - Halogeometricum borinquense
KEGG pathway hbo00785
Class: Metabolism > Metabolism of cofactors and vitamins

[Modules complete in this genome]
- Glycine cleavage system (M00621)
- Pyruvate oxidation, pyruvate => acetyl-CoA (M00307)
